Gluconeogenesis in Flavobacterium salmonis

Class: Carbohydrate biosynthesis. Proteins placed by automatic annotation (unreviewed entries).

Member: pyruvate, water dikinase (EC 2.7.9.2). Genes: FLAT13_02135 (A0A6V6YXM1)
  pyruvate + ATP + H2O = phosphoenolpyruvate + AMP + phosphate + 2 H(+) [RHEA:11364]
Member: glucose-6-phosphate isomerase (EC 5.3.1.9). Genes: pgi (FLAT13_01552, A0A6V6YUK6)
  alpha-D-glucose 6-phosphate = beta-D-fructose 6-phosphate [RHEA:11816]
Member: triose-phosphate isomerase (EC 5.3.1.1). Genes: tpiA (FLAT13_04155, A0A6V6Z893)
  D-glyceraldehyde 3-phosphate = dihydroxyacetone phosphate [RHEA:18585]
Member: phosphoenolpyruvate carboxykinase (ATP) (EC 4.1.1.49). Genes: pckA (FLAT13_00652, A0A6V6YQ34)
  oxaloacetate + ATP = phosphoenolpyruvate + ADP + CO2 [RHEA:18617]
